Coenzyme F0 biosynthesis in Streptomyces pactum

Class: Cofactor biosynthesis. Proteins placed by automatic annotation (unreviewed entries).

Member: 5-amino-6-(D-ribitylamino)uracil--L-tyrosine 4-hydroxyphenyl transferase (EC 2.5.1.147); 7,8-didemethyl-8-hydroxy-5-deazariboflavin synthase (EC 4.3.1.32). Genes: fbiC (B1H29_21215, A0A1S6JBI5)
  5-amino-6-(D-ribitylamino)uracil + L-tyrosine + S-adenosyl-L-methionine = 5-amino-5-(4-hydroxybenzyl)-6-(D-ribitylimino)-5,6-dihydrouracil + 2-iminoacetate + 5'-deoxyadenosine + L-methionine + H(+) [RHEA:55200]
  5-amino-5-(4-hydroxybenzyl)-6-(D-ribitylimino)-5,6-dihydrouracil + S-adenosyl-L-methionine = 7,8-didemethyl-8-hydroxy-5-deazariboflavin + 5'-deoxyadenosine + L-methionine + NH4(+) + H(+) [RHEA:55204]
